Organism: Manihot esculenta
Source: MapMan bin assignment (MapMan store resource 540)

Genes assigned to this bin (12):
LOC110599641, LOC110601800, LOC110603860, LOC110617194, LOC110619173, LOC110619291, LOC110624412, LOC110628107, LOC110629661, LOC110631009, manes.02g224600, manes.09g141700

MapMan bin: RNA processing > RNA modification > mRNA methylation > N6-methyladenosine methylation reading > methylation reader (ECT)
Identifier: 16.2.5.2.1
Parent bin: RNA processing > RNA modification > mRNA methylation > N6-methyladenosine methylation reading
